Pyruvate metabolism in unclassified Prevotella (metagenomic species pangenome msp_0320)
Subsystem of Gut microbiome atlas model msp_0320, a genome-scale metabolic model of unclassified Prevotella (metagenomic species pangenome msp_0320). It holds 9 reactions.
The model file names no subsystems; reactions are grouped by the subsystem or pathway that their identifiers have in BiGG, VMH, KEGG or MetaCyc, so a group may be only a fragment of its pathway.

reaction | equation | compartment | EC | gene rule | PMID
rxn00151: ATP:pyruvate,orthophosphate phosphotransferase | PPi + AMP + Phosphoenolpyruvate → ATP + Phosphate + Pyruvate + H+ | cytosol | 2.7.9.1 | - | -
rxn00159: (S)-Malate:NADP+ oxidoreductase(oxaloacetate-decarboxylating) | NAD + L-Malate ⇌ NADH + CO2 + Pyruvate | cytosol | 1.1.1.38, 1.1.1.39, 1.1.1.40, 4.1.1.3 | - | -
rxn00161: (S)-Malate:NADP+ oxidoreductase(oxaloacetate-decarboxylating) | NADP + L-Malate ⇌ NADPH + CO2 + Pyruvate | cytosol | 1.1.1.38, 1.1.1.39, 1.1.1.40, 4.1.1.3 | - | -
rxn00162: Oxaloacetate carboxy-lyase | Oxaloacetate + H+ → CO2 + Pyruvate | cytosol | 4.1.1.3 | - | -
rxn00176: Acetyl adenylate:CoA ligase (AMP-forming) | CoA + Acetyl adenylate → AMP + Acetyl-CoA | cytosol | 6.2.1.1 | - | -
rxn00170: Acetyl-CoA hydrolase | H2O + Acetyl-CoA → CoA + Acetate + H+ | cytosol | 3.1.2.1 | - | -
rxn00226: Acetate:CoA ligase (AMP-forming) | PPi + Acetyl adenylate → ATP + Acetate + H+ | cytosol | 6.2.1.1 | - | -
rxn01274: S-(2-Hydroxyacyl)glutathione hydrolase | H2O + (R)-S-Lactoylglutathione → GSH + H+ + D-Lactate | cytosol | 3.1.2.6 | - | -
rxn01667: NTP:pyruvate O2-phosphotransferase | Phosphoenolpyruvate + NDP → Pyruvate + NTP | cytosol | 2.7.1.40 | - | -